Organism: Streptomyces regalis. Proteins placed by automatic annotation (unreviewed entries).

Sub-pathway: acetoacetate and fumarate from L-phenylalanine
Step 4 of 6: homogentisate 1,2-dioxygenase (EC 1.13.11.5). Genes: hmgA (ADL12_12225, A0A0X3V8J3)
  homogentisate + O2 = 4-maleylacetoacetate + H(+) [RHEA:15449]

Not placed at a step:
Other members. Genes: ADL12_29105 (A0A101JK92)

Pathway: L-phenylalanine degradation (amino-acid degradation) in Streptomyces regalis.
